Organism: Petunia axillaris
Source: MapMan bin assignment (PLAZA 5.0)

Genes assigned to this bin (1):
- Peaxi162Scf00577g00411

MapMan bin: Lipid metabolism > phytosterol biosynthesis > phytosterol homeostasis > regulatory protein (HISE1)
Identifier: 5.5.5.1
Parent bin: Lipid metabolism > phytosterol biosynthesis > phytosterol homeostasis
